Urea cycle in Roseateles saccharophilus

Class: Nitrogen metabolism. Proteins placed by automatic annotation (unreviewed entries).

Sub-pathway: L-ornithine and urea from L-arginine
Step 1 of 1: arginase (EC 3.5.3.1). Genes: EV671_101588 (A0A4R3UTP3)
  L-arginine + H2O = urea + L-ornithine [RHEA:20569]
